Inositol phosphate metabolism - Rickettsia endosymbiont of Cimex lectularius
KEGG pathway rex00562
Organism: Rickettsia endosymbiont of Cimex lectularius (Prokaryotes > Bacteria > Alphaproteobacteria > Rickettsia)
Projected from a reference pathway through KEGG orthologs, so not all of it need apply to this organism.
Class: Metabolism > Carbohydrate metabolism

[Reactions]
1D-myo-Inositol 3-phosphate => myo-Inositol. 1D-myo-Inositol 3-phosphate + H2O <=> myo-Inositol + Orthophosphate (R01187, EC 3.1.3.25). Catalysed by myo-inositol-1(or 4)-monophosphatase: LF884_07215.
Inositol 1-phosphate => myo-Inositol. Inositol 1-phosphate + H2O <=> myo-Inositol + Orthophosphate (R01185, EC 3.1.3.25). Catalysed by myo-inositol-1(or 4)-monophosphatase: LF884_07215.
Glycerone phosphate => D-Glyceraldehyde 3-phosphate. D-Glyceraldehyde 3-phosphate <=> Glycerone phosphate (R01015, EC 5.3.1.1). Catalysed by triosephosphate isomerase (TIM): LF884_06055.
myo-Inositol 4-phosphate => myo-Inositol. myo-Inositol 4-phosphate + H2O <=> myo-Inositol + Orthophosphate (R01186, EC 3.1.3.25). Catalysed by myo-inositol-1(or 4)-monophosphatase: LF884_07215.
